Pathway: DNA replication - Malania oleifera
KEGG pathway mof03030
Organism: Malania oleifera (Eukaryotes > Plants > Eudicots > Ximeniaceae)
Derived from the reference map by orthology, which does not show that the pathway is active here.
Class: Genetic Information Processing > Replication and repair

Genes
* 131146480: single-stranded DNA-binding protein, mitochondrial [K03111]
* 131145865: DNA polymerase I A, chloroplastic/mitochondrial isoform X1 [K02335; EC 2.7.7.7]
* 131146851: replication protein
* 131154862: replication protein
* 131157166: replication protein
* 131148766: proliferating cell nuclear antigen [K04802]
* 131167024: proliferating cell nuclear antigen-like [K04802]
* 131166430: DNA replication ATP-dependent helicase/nuclease JHS1 [K10742; EC 5.6.2.3, 3.1.-.-]
* 131154208: flap endonuclease 1 [K04799; EC 3.1.-.-]
* 131149316: DNA ligase 1 [K10747; EC 6.5.1.1, 6.5.1.6, 6.5.1.7]
* 131144375: DNA polymerase alpha catalytic subunit isoform X1 [K02320; EC 2.7.7.7]
* 131144703: uncharacterized protein LOC131144703 [K02321]
* 131157533: uncharacterized protein LOC131157533 isoform X1 [K02684; EC 2.7.7.102]
* 131144777: probable DNA primase large subunit [K02685]
* 131150783: DNA polymerase delta catalytic subunit [K02327; EC 2.7.7.7]
* 131168345: DNA polymerase delta small subunit [K02328]
* 131151135: uncharacterized protein LOC131151135 [K03504]
* 131159252: uncharacterized protein LOC131159252 [K03505]
* 131149281: DNA polymerase epsilon catalytic subunit A-like [K02324; EC 2.7.7.7]
* 131164716: DNA polymerase epsilon subunit [K02325; EC 2.7.7.7]
* 131148624: DNA polymerase II subunit B4 [K02326; EC 2.7.7.7]
* 131145025: DNA replication licensing factor MCM2 [K02540; EC 5.6.2.3]
* 131144993: DNA replication licensing factor MCM3 homolog 2 [K02541; EC 5.6.2.3]
* 131156461: DNA replication licensing factor MCM4 [K02212; EC 5.6.2.3]
* 131157918: DNA replication licensing factor MCM5 [K02209; EC 5.6.2.3]
* 131160213: DNA replication licensing factor MCM6 [K02542; EC 5.6.2.3]
* 131143468: DNA replication licensing factor MCM7 [K02210; EC 5.6.2.3]
* 131151803: replication protein
* 131166103: replication protein
* 131152906: replication protein
* 131166369: replication protein
* 131149133: replication factor [K10754]
